Organism: Dianthus caryophyllus
Source: PlantRegMap
Method: promoter scan with the factor's binding motif, no further support

Genes with the motif in their promoter (614):
Dca22295, Dca4158, Dca25426, Dca10958, Dca638, Dca23396, Dca52075, Dca56036, Dca33633, Dca54762, Dca7173, Dca31241, Dca29879, Dca5161, Dca24927, Dca4814, Dca9299, Dca20264, Dca36860, Dca1285, Dca23597, Dca19005, Dca1755, Dca27092, Dca58141,
Dca19001, Dca28506, Dca27274, Dca62229, Dca34949, Dca25683, Dca58862, Dca19521, Dca51305, Dca25352, Dca14342, Dca26636, Dca40090, Dca58186, Dca14489, Dca42085, Dca19737, Dca57631, Dca3794, Dca36685, Dca57801, Dca40493, Dca48693, Dca14758, Dca40056,
Dca34471, Dca5080, Dca46490, Dca35419, Dca48720, Dca35768, Dca33360, Dca18462, Dca13484, Dca24510, Dca59677, Dca23593, Dca27577, Dca5937, Dca40488, Dca2385, Dca28650, Dca52217, Dca59083, Dca20388, Dca39903, Dca38795, Dca37758, Dca1168, Dca21235,
Dca27277, Dca30473, Dca59134, Dca39987, Dca55726, Dca46567, Dca39542, Dca21562, Dca36972, Dca60799, Dca57442, Dca48455, Dca46279, Dca36838, Dca14239, Dca46643, Dca52015, Dca49283, Dca7713, Dca19517, Dca22389, Dca58293, Dca29735, Dca35567, Dca62394,
Dca7593, Dca21790, Dca21074, Dca57647, Dca4822, Dca48034, Dca61782, Dca58355, Dca8751, Dca8552, Dca62312, Dca19787, Dca41425, Dca14897, Dca45677, Dca15076, Dca15116, Dca921, Dca54091, Dca481, Dca61836, Dca26531, Dca27335, Dca57769, Dca11307,
Dca53175, Dca26736, Dca45179, Dca685, Dca42133, Dca45841, Dca33968, Dca3447, Dca43073, Dca15890, Dca42308, Dca22978, Dca11212, Dca56207, Dca31751, Dca24603, Dca26473, Dca27396, Dca60293, Dca54019, Dca42632, Dca33326, Dca48699, Dca56124, Dca3365,
Dca21453, Dca29772, Dca53171, Dca2422, Dca23671, Dca38796, Dca17672, Dca32365, Dca179, Dca15334, Dca39417, Dca50022, Dca30663, Dca54268, Dca30595, Dca33867, Dca36218, Dca40128, Dca8190, Dca51675, Dca12214, Dca46564, Dca47361, Dca2953, Dca48299,
Dca21953, Dca31176, Dca28365, Dca41924, Dca42479, Dca328, Dca54847, Dca27263, Dca12650, Dca59541, Dca56101, Dca6785, Dca58226, Dca57139, Dca103, Dca692, Dca42475, Dca5115, Dca51738, Dca29888, Dca8374, Dca55220, Dca46553, Dca17073, Dca4102,
Dca48662, Dca39854, Dca31497, Dca53298, Dca41377, Dca5128, Dca54355, Dca33768, Dca48079, Dca59623, Dca56832, Dca24732, Dca12907, Dca23839, Dca24612, Dca51134, Dca48019, Dca23313, Dca14016, Dca18642, Dca39085, Dca57770, Dca49553, Dca13397, Dca60710,
Dca24332, Dca62019, Dca61408, Dca36782, Dca26055, Dca39300, Dca22338, Dca24662, Dca35133, Dca21871, Dca21226, Dca13567, Dca60386, Dca21559, Dca38138, Dca3582, Dca34133, Dca13433, Dca57671, Dca28644, Dca5493, Dca45408, Dca39307, Dca688, Dca15834,
Dca2283, Dca6766, Dca12669, Dca55671, Dca32681, Dca1623, Dca33862, Dca714, Dca22105, Dca62556, Dca8340, Dca3793, Dca31386, Dca27627, Dca10324, Dca46331, Dca44861, Dca59705, Dca10980, Dca38873, Dca49554, Dca32939, Dca27645, Dca40201, Dca47991,
Dca37169, Dca52949, Dca2204, Dca42303, Dca22639, Dca16173, Dca37596, Dca16495, Dca42002, Dca149, Dca55197, Dca41949, Dca15522, Dca54146, Dca1802, Dca13096, Dca41370, Dca30023, Dca48855, Dca23119, Dca181, Dca9661, Dca4450, Dca4507, Dca6220,
Dca32232, Dca14518, Dca18973, Dca34761, Dca20863, Dca38174, Dca30601, Dca22276, Dca34189, Dca26583, Dca2580, Dca38507, Dca46878, Dca52013, Dca39913, Dca39550, Dca205, Dca13398, Dca44456, Dca17598, Dca1094, Dca41746, Dca1723, Dca38747, Dca59329,
Dca17245, Dca25227, Dca60370, Dca42984, Dca10426, Dca53096, Dca28908, Dca60245, Dca23592, Dca370, Dca40856, Dca54741, Dca34581, Dca38669, Dca51894, Dca22719, Dca11675, Dca5883, Dca61097, Dca54729, Dca21018, Dca55894, Dca53833, Dca19597, Dca17016,
Dca2371, Dca44802, Dca23986, Dca40408, Dca32458, Dca16108, Dca9205, Dca27379, Dca21263, Dca38761, Dca46322, Dca54606, Dca45676, Dca11705, Dca39249, Dca23685, Dca47110, Dca57096, Dca33400, Dca30965, Dca25875, Dca12454, Dca52067, Dca50042, Dca11732,
Dca55727, Dca4131, Dca6625, Dca18560, Dca42328, Dca44460, Dca23903, Dca29379, Dca46040, Dca59775, Dca41479, Dca36713, Dca24320, Dca10721, Dca55274, Dca8750, Dca33372, Dca31941, Dca44316, Dca27508, Dca48956, Dca49768, Dca6928, Dca14767, Dca12981,
Dca50299, Dca46070, Dca62533, Dca47278, Dca29712, Dca60838, Dca46155, Dca36589, Dca22089, Dca1151, Dca7260, Dca18584, Dca34200, Dca22018, Dca37043, Dca23622, Dca62166, Dca47491, Dca47192, Dca29559, Dca61084, Dca29637, Dca32256, Dca19392, Dca53679,
Dca4837, Dca26814, Dca24520, Dca942, Dca53586, Dca34900, Dca22077, Dca18296, Dca1702, Dca17098, Dca55206, Dca32199, Dca62492, Dca35636, Dca38516, Dca5042, Dca3952, Dca13090, Dca23693, Dca373, Dca47488, Dca27934, Dca34397, Dca48036, Dca12160,
Dca8373, Dca34577, Dca4806, Dca46532, Dca35119, Dca28896, Dca46933, Dca21892, Dca35313, Dca40739, Dca42828, Dca48384, Dca60866, Dca39227, Dca55531, Dca2393, Dca28646, Dca42245, Dca10627, Dca55698, Dca18554, Dca35901, Dca25433, Dca36998, Dca5407,
Dca33706, Dca4925, Dca16896, Dca46066, Dca14056, Dca29779, Dca18919, Dca35724, Dca22195, Dca4838, Dca57405, Dca10767, Dca39224, Dca58169, Dca25099, Dca180, Dca24172, Dca13566, Dca4823, Dca36411, Dca15004, Dca12589, Dca810, Dca44271, Dca56937,
Dca53836, Dca30406, Dca38904, Dca54481, Dca6784, Dca13569, Dca48986, Dca30207, Dca30781, Dca28324, Dca53860, Dca35052, Dca22384, Dca53237, Dca53789, Dca5956, Dca23795, Dca45425, Dca20361, Dca27637, Dca22959, Dca44634, Dca62159, Dca28026, Dca15867,
Dca62572, Dca19617, Dca16135, Dca9219, Dca3328, Dca17555, Dca46071, Dca50615, Dca22593, Dca233, Dca41073, Dca27375, Dca14930, Dca26468, Dca48672, Dca56672, Dca50208, Dca39848, Dca18307, Dca7179, Dca12883, Dca50301, Dca44609, Dca58457, Dca39710,
Dca32955, Dca23131, Dca34976, Dca53156, Dca55774, Dca14898, Dca33733, Dca17271, Dca32622, Dca14269, Dca9047, Dca34633, Dca62041, Dca21927, Dca51535, Dca45006, Dca10443, Dca21558, Dca48070, Dca58129, Dca31914, Dca47459, Dca33593, Dca48691, Dca24528,
Dca17505, Dca51534, Dca62459, Dca15162, Dca11891, Dca53015, Dca42462, Dca43432, Dca36160, Dca26210, Dca6783, Dca22010, Dca45560, Dca49820, Dca33030, Dca25224, Dca14312, Dca43714, Dca33826, Dca49126, Dca12872, Dca26434, Dca29587, Dca8846, Dca18617,
Dca22109, Dca1248, Dca17496, Dca37182, Dca56008, Dca31305, Dca62354, Dca51957, Dca5784, Dca10462, Dca4406, Dca45772, Dca57140, Dca22138

Regulon: Dca21837 targets
